A KEGG organism pathway
Organism: Clostridium septicum (Prokaryotes > Bacteria > Clostridia > Clostridium)
The steps and any description are KEGG's general ones. This genome's genes are matched to them by orthology.

[Genes]
  CP523_10805: calcium:sodium exchange protein [K01206; EC 3.2.1.51]
  CP523_04135: glycosyl hydrolase family 20 [K12373; EC 3.2.1.52]
  CP523_12355: cell wall anchor protein [K12373; EC 3.2.1.52]
  CP523_12390: cell wall anchor protein [K12373; EC 3.2.1.52]
  CP523_01750: exo-alpha-sialidase [K01186; EC 3.2.1.18]
  CP523_03555: hyaluronoglucosaminidase [K01197; EC 3.2.1.35]
  CP523_04220: hyaluronidase [K01197; EC 3.2.1.35]
  CP523_04915: hyaluronidase [K01197; EC 3.2.1.35]
  CP523_04930: hyaluronidase [K01197; EC 3.2.1.35]
  CP523_04950: hyaluronidase [K01197; EC 3.2.1.35]
  CP523_05130: hyaluronoglucosaminidase [K01197; EC 3.2.1.35]

Name of this pathway: Lysosome - Clostridium septicum
KEGG pathway csep04142
Class: Cellular Processes > Transport and catabolism
